Glycine biosynthesis in Gillisia limnaea DSM 15749

Class: Amino-acid biosynthesis. Proteins placed by automatic annotation (unreviewed entries).

Sub-pathway: glycine from L-serine
Step 1 of 1: glycine hydroxymethyltransferase (EC 2.1.2.1). Genes: glyA (Gilli_3193, H2BTY6)
  (6R)-5,10-methylene-5,6,7,8-tetrahydrofolate + glycine + H2O = (6S)-5,6,7,8-tetrahydrofolate + L-serine [RHEA:15481]
